zymosterol biosynthesis in Ectocarpus subulatus
Subsystem of phaeogem Ectocarpus subulatus, a genome-scale metabolic model of Ectocarpus subulatus. It holds 4 reactions and 35 genes.

- 4α-methyl-zymosterol + 3 dioxygen + 6 a ferrocytochrome b5 + 5 H+ → 4α-carboxy-5α-cholesta-8,24-dien-3β-ol + 6 a ferricytochrome b5 + 4 H2O in the cytosol. 4-methylsterol monooxygenase, encoded by EsuBft294_6.
- lanosterol + 3 dioxygen + 3 a reduced [NADPH-hemoprotein reductase] → 4,4-dimethyl-5-α-cholesta-8,14,24-trien-3-β-ol + formate + 3 an oxidized [NADPH-hemoprotein reductase] + 4 H2O + H+ in the cytosol. Lanosterol,NADPH:oxygen oxidoreductase (14-methyl cleaving), encoded by (predicted_Ecto_sp3_F_contig598_13924_1_vs_scaffold974) or (predicted_D_herbacea_M_contig125_1734_1_vs_scaffold974) or (predicted_E_siliculosus_1a_M_contig8_16052_1_vs_scaffold974) or (predicted_P_littoralis_Contig65_22_3_vs_scaffold974) or (predicted_Ecto_sp5_F_contig211_5382_1_vs_scaffold974) or (predicted_S_latissima_F_contig376_10708_1_vs_scaffold974) or (predicted_Ecto_sp6_S_contig41_12005_1_vs_scaffold974) or (predicted_Ecto_sp9_F_contig6997_14956_1_vs_scaffold974) or (predicted_S_promiscuus_M_contig9_19111_1_vs_scaffold974) or (predicted_Ecto_sp1_M_contig975_17881_1_vs_scaffold974) or (predicted_S_polyschides_M_contig744_17137_1_vs_scaffold974) or (predicted_S_rigidula_F_contig4602_1_1_vs_scaffold974) or (predicted_M_clavaeformis_F_contig684_17609_1_vs_scaffold974) or (predicted_D_mesarthrocarpus_Contig4737_1_1_vs_scaffold974) or (predicted_F_distichus_contig33458_10563_1_vs_scaffold974) or (predicted_L_elsbetiae_contig1190_1634_1_vs_scaffold974) or (predicted_P_fluviatile_contig3_7093_1_vs_scaffold974) or (predicted_Ecto_sp2_M_contig4694_10931_1_vs_scaffold974) or (predicted_Ecto_sp8_S_contig12635_2903_1_vs_scaffold974) or (predicted_H_elongata_contig7013_14670_1_vs_scaffold974) or (predicted_Ec_10_006240_1_vs_scaffold974) or (predicted_E_crouaniorum_2c_M_contig4_11615_1_vs_scaffold974) or (predicted_SJ05072_vs_scaffold974) or (predicted_P_wetherbeei_contig1174_2_5_vs_scaffold974) or (predicted_Ecto_sp9_F_contig1339_2479_1_vs_scaffold974) or (predicted_F_mitchelliae_contig2553_6854_1_vs_scaffold974) or (predicted_P_lacustris_contig24_7201_1_vs_scaffold974) or (predicted_A_nodosum_M_contig1587_13_1_vs_scaffold974) or (predicted_H_paniculata_contig962_17318_1_vs_scaffold974) or (predicted_S_ischiensis_contig49_13970_1_vs_scaffold974) or (predicted_E_fasciculatus_M_contig296_9738_1_vs_scaffold974) or (predicted_UNPIN0136CG0250_vs_scaffold974) or (predicted_F_serratus_M_contig301_9767_1_vs_scaffold974).
- 4,4-dimethyl-5-α-cholesta-8,14,24-trien-3-β-ol + NADPH + H+ → 14-demethyllanosterol + NADP+ in the cytosol. 14-demethyllanosterol Δ14 reductase, encoded by EsuBft133_20.
- 14-demethyllanosterol + 3 dioxygen + 6 a ferrocytochrome b5 + 5 H+ → 4α-carboxy-4β-methyl-5α-cholesta-8,24-dien-3β-ol + 6 a ferricytochrome b5 + 4 H2O in the cytosol. RXN-13712, encoded by EsuBft294_6.